Ubiquinone biosynthesis in Paracoccus sanguinis

Class: Cofactor biosynthesis. Proteins placed by automatic annotation (unreviewed entries).

Member: 4-hydroxybenzoate polyprenyltransferase (EC 2.5.1.39). Genes: ubiA (SAMN05444276_1011207, A0A1H2U8L1)
  all-trans-octaprenyl diphosphate + 4-hydroxybenzoate = 4-hydroxy-3-(all-trans-octaprenyl)benzoate + diphosphate [RHEA:27782]
Member: 2-methoxy-6-polyprenyl-1,4-benzoquinol methylase (EC 2.1.1.201); demethylmenaquinone methyltransferase (EC 2.1.1.163). Genes: ubiE (SAMN05444276_101444, A0A1H2RVB3)
  a 2-methoxy-6-(all-trans-polyprenyl)benzene-1,4-diol + S-adenosyl-L-methionine = a 5-methoxy-2-methyl-3-(all-trans-polyprenyl)benzene-1,4-diol + S-adenosyl-L-homocysteine + H(+) [RHEA:28286]
  a 2-demethylmenaquinol + S-adenosyl-L-methionine = a menaquinol + S-adenosyl-L-homocysteine + H(+) [RHEA:42640]
Member: 3-demethylubiquinol 3-O-methyltransferase (EC 2.1.1.64); 2-polyprenyl-6-hydroxyphenol methylase (EC 2.1.1.222). Genes: ubiG (SAMN05444276_101955, A0A099G584)
  a 3-demethylubiquinol + S-adenosyl-L-methionine = a ubiquinol + S-adenosyl-L-homocysteine + H(+) [RHEA:44380]
  a 3-(all-trans-polyprenyl)benzene-1,2-diol + S-adenosyl-L-methionine = a 2-methoxy-6-(all-trans-polyprenyl)phenol + S-adenosyl-L-homocysteine + H(+) [RHEA:31411]
Other members. Genes: SAMN05444276_101445 (A0A1H2RTH1), SAMN05444276_101501 (A0A1H2S0I2), SAMN05444276_101996 (A0A1H2TN56)
